Starch and sucrose metabolism - Vreelandella aquamarina Althf1
KEGG pathway haxi00500
Organism: Vreelandella aquamarina Althf1 (Prokaryotes > Bacteria > other Gammaproteobacteria > Vreelandella)
Derived from the reference map by orthology, which does not show that the pathway is active here.
Class: Metabolism > Carbohydrate metabolism

## Reactions
* D-Glucose 1-phosphate => UDP-glucose. UTP + D-Glucose 1-phosphate <=> Diphosphate + UDP-glucose (R00289, EC 2.7.7.9). Catalysed by UTP--glucose-1-phosphate uridylyltransferase: HAALTHF_29710n.
* D-Glucose 1-phosphate <=> D-Glucose 6-phosphate (R08639, EC 5.4.2.2). Catalysed by phosphoglucomutase: HAALTHF_29670n; phosphomannomutase / phosphoglucomutase: algC (HAALTHF_01790n).
* D-Glucose 6-phosphate <=> D-Fructose 6-phosphate (R00771, EC 5.3.1.9). Catalysed by glucose-6-phosphate isomerase: HAALTHF_30370n, pgi1 (HAALTHF_43190n).
* Starch <=> Dextrin + Maltose (R02112, EC 3.2.1.1). Catalysed by alpha-amylase: HAALTHF_14570n.
* Maltose => D-Glucose. Maltose + H2O <=> 2 D-Glucose (R00028, EC 3.2.1.20). Catalysed by alpha-glucosidase: algA (HAALTHF_42860n), HAALTHF_42940n.
* Maltodextrin => Maltose. Maltodextrin + H2O <=> Maltose (R11262, EC 3.2.1.1). Catalysed by alpha-amylase: HAALTHF_14570n.
* Sucrose => D-Glucose + D-Fructose. Sucrose + H2O <=> D-Fructose + D-Glucose (R00801, EC 3.2.1.20, 3.2.1.26). Catalysed by alpha-glucosidase: algA, HAALTHF_42940n; beta-fructofuranosidase: HAALTHF_42710n.
* D-Fructose => D-Fructose 6-phosphate. ATP + D-Fructose <=> ADP + D-Fructose 6-phosphate (R00760, EC 2.7.1.4). Catalysed by fructokinase: HAALTHF_42670n, HAALTHF_42680n.
* Sucrose 6-phosphate => D-Fructose + D-Glucose 6-phosphate. Sucrose 6-phosphate + H2O <=> D-Fructose + D-Glucose 6-phosphate (R03921, EC 3.2.1.26). Catalysed by beta-fructofuranosidase: HAALTHF_42710n.
